Biotin biosynthesis in Candidatus Nitricoxidivorans perseverans

Genome GCA_030246985.1 (Betaproteobacteria); 6 of 8 orthologous groups present.

- UbiE, Ubiquinone/menaquinone biosynthesis C-methylase UbiE/MenG (COG2226): OHM77_02155 (WIM06119.1, 208 aa), OHM77_03020 (WIM06279.1, 247 aa), OHM77_05225 (WIM06670.1, 270 aa), OHM77_08125 (WIM04668.1, 239 aa), OHM77_08445 (WIM04729.1, 201 aa), OHM77_09335 (WIM04901.1, 243 aa), OHM77_10240 (WIM05071.1, 176 aa), OHM77_10510 (WIM05123.1, 283 aa), OHM77_10995 (WIM05215.1, 275 aa)
- BioF, 7-keto-8-aminopelargonate synthetase (COG0156; EC 2.3.1.47): OHM77_05215 (WIM06668.1, 386 aa)
  6-carboxyhexanoyl-[ACP] + L-alanine + H(+) = (8S)-8-amino-7-oxononanoate + holo-[ACP] + CO2
- BioA, Adenosylmethionine-8-amino-7-oxononanoate aminotransferase (COG0161; EC 2.6.1.62): OHM77_13200 (WIM05615.1, 442 aa)
  (8S)-8-amino-7-oxononanoate + S-adenosyl-L-methionine = S-adenosyl-4-methylsulfanyl-2-oxobutanoate + (7R,8S)-7,8-diammoniononanoate
- BioD, Dethiobiotin synthetase (COG0132; EC 6.3.3.3): OHM77_05230 (WIM06671.1, 219 aa)
  (7R,8S)-7,8-diammoniononanoate + CO2 + ATP = (4R,5S)-dethiobiotin + ADP + phosphate + 3 H(+)
- BioB, Biotin synthase (COG0502; EC 2.8.1.6): OHM77_10990 (WIM05214.1, 307 aa)
  (4R,5S)-dethiobiotin + (sulfur carrier)-SH + 2 reduced [2Fe-2S]-[ferredoxin] + 2 S-adenosyl-L-methionine = (sulfur carrier)-H + biotin + 2 5'-deoxyadenosine + 2 L-methionine + 2 oxidized [2Fe-2S]-[ferredoxin]
- BirA2, Biotin-protein ligase (COG0340; EC 6.3.4.15): OHM77_10650 (WIM05151.1, 237 aa)
  biotin + L-lysyl-[protein] + ATP = N(6)-biotinyl-L-lysyl-[protein] + AMP + diphosphate + H(+)
Not found in this genome: CypX (COG2124), BioW (COG1424)
